Tyrosine metabolism in Alloiococcus otitis ATCC 51267
Subsystem of AGORA2 Alloiococcus otitis ATCC 51267, a genome-scale metabolic model of Alloiococcus otitis ATCC 51267, version 2.01. It holds 3 reactions and 4 genes.

- NAD+ + Prephenate -> 3-(4-hydroxyphenyl)pyruvate + CO2 + NADH in the cytosol. prephenate dehydrogenase (EC 1.3.1.12), encoded by HMPREF9698_RS05100.
- 2-Oxoglutarate + L-tyrosine <-> 3-(4-hydroxyphenyl)pyruvate + L-glutamate in the cytosol. Tyrosine Transaminase (EC 2.6.1.1, 2.6.1.5, 2.6.1.57, 2.6.1.9), encoded by (HMPREF9698_RS05420 or HMPREF9698_RS00970) or (HMPREF9698_RS02155 and unknown gene).
- NADP+ + Prephenate -> 3-(4-hydroxyphenyl)pyruvate + CO2 + NADPH in the cytosol. PrephenateNADP+ oxidoreductase(decarboxylating) (EC 1.3.1.13), encoded by HMPREF9698_RS05100.

Genes: HMPREF9698_RS05100, HMPREF9698_RS05420, HMPREF9698_RS00970, HMPREF9698_RS02155